A KEGG organism pathway
Organism: Rummeliibacillus stabekisii (Prokaryotes > Bacteria > Bacilli > Rummeliibacillus)
Derived from the reference map by orthology, which does not show that the pathway is active here.
Only part of this genome's gene assignments is listed here.

Reactions:
Pyruvate => (S)-2-Acetolactate. (S)-2-Acetolactate + CO2 <=> 2 Pyruvate (R00226, EC 2.2.1.6). Catalysed by acetolactate synthase I/II/III large subunit: ATY39_14915.
Itaconate <=> Itaconyl-CoA. ATP + Itaconate + CoA <=> ADP + Orthophosphate + Itaconyl-CoA (R02404, EC 6.2.1.5). Catalysed by succinyl-CoA synthetase alpha subunit: ATY39_02555; succinyl-CoA synthetase beta subunit: sucC (ATY39_02550).

This pathway is C5-Branched dibasic acid metabolism - Rummeliibacillus stabekisii.
KEGG pathway rst00660
Class: Metabolism > Carbohydrate metabolism
